A KEGG organism pathway
Organism: Pectobacterium parmentieri RNS 08-42-1A (Prokaryotes > Bacteria > Enterobacteria > Pectobacterium)
The steps and any description are KEGG's general ones. This genome's genes are matched to them by orthology.

[Reactions]
  Cyclohexane-1-carboxylate => trans-4-Hydroxycyclohexanecarboxylate. Cyclohexane-1-carboxylate + 2 Reduced ferredoxin + Oxygen + 2 H+ <=> trans-4-Hydroxycyclohexanecarboxylate + 2 Oxidized ferredoxin + H2O (R13327, EC 1.14.15.40). Catalysed by ferredoxin, 2Fe-2S: A8F97_12610.
  2-Hydroxymuconate <=> gamma-Oxalocrotonate (R03966, EC 5.3.2.6). Catalysed by 4-oxalocrotonate tautomerase: A8F97_06865, A8F97_05275, A8F97_14085.
  3-Oxoadipyl-CoA => Succinyl-CoA + Acetyl-CoA. Succinyl-CoA + Acetyl-CoA <=> CoA + 3-Oxoadipyl-CoA (R00829, EC 2.3.1.16). Catalysed by acetyl-CoA acyltransferase: A8F97_11550, fadA (A8F97_20275).
  3-Hydroxypimeloyl-CoA => 3-Oxopimeloyl-CoA. 3-Hydroxypimeloyl-CoA + NAD+ <=> 3-Oxopimeloyl-CoA + NADH + H+ (R05305, EC 1.1.1.35). Catalysed by 3-hydroxyacyl-CoA dehydrogenase / enoyl-CoA hydratase / 3-hydroxybutyryl-CoA epimerase: A8F97_11545; 3-hydroxyacyl-CoA dehydrogenase / enoyl-CoA hydratase / 3-hydroxybutyryl-CoA epimerase / enoyl-CoA isomerase: A8F97_20280.
  3-Oxopimeloyl-CoA => Glutaryl-CoA. 3-Oxopimeloyl-CoA + CoA <=> Glutaryl-CoA + Acetyl-CoA (R05586, EC 2.3.1.16). Catalysed by acetyl-CoA acyltransferase: A8F97_11550, fadA.
  Crotonoyl-CoA => (S)-3-Hydroxybutanoyl-CoA. (S)-3-Hydroxybutanoyl-CoA <=> Crotonoyl-CoA + H2O (R03026, EC 4.2.1.17). Catalysed by 3-hydroxyacyl-CoA dehydrogenase / enoyl-CoA hydratase / 3-hydroxybutyryl-CoA epimerase: A8F97_11545; 3-hydroxyacyl-CoA dehydrogenase / enoyl-CoA hydratase / 3-hydroxybutyryl-CoA epimerase / enoyl-CoA isomerase: A8F97_20280.
  Acetoacetyl-CoA => Acetyl-CoA. 2 Acetyl-CoA <=> CoA + Acetoacetyl-CoA (R00238, EC 2.3.1.16, 2.3.1.9). Catalysed by acetyl-CoA C-acetyltransferase: A8F97_02795; acetyl-CoA acyltransferase: A8F97_11550, fadA.

The pathway described above: Benzoate degradation - Pectobacterium parmentieri RNS 08-42-1A
KEGG pathway ppar00362
Class: Metabolism > Xenobiotics biodegradation and metabolism
